Organism: Setaria viridis
Source: MapMan bin assignment (PLAZA 5.0)

Genes assigned to this bin (2):
- LOC117838508 (pentatricopeptide repeat-containing protein At5g19020, mitochondrial)
- LOC117858077 (pentatricopeptide repeat-containing protein At5g19020, mitochondrial)

MapMan bin: RNA processing > organelle machinery > RNA modification > C-to-U RNA editing > PPR-type RNA editing factor activities > RNA editing factor (MEF18)
Identifier: 16.11.3.3.4.13
Parent bin: RNA processing > organelle machinery > RNA modification > C-to-U RNA editing > PPR-type RNA editing factor activities
